Organism: Pantoea conspicua. Proteins placed by automatic annotation (unreviewed entries).

Sub-pathway: chorismate from D-erythrose 4-phosphate and phosphoenolpyruvate
Step 1 of 7: 3-deoxy-7-phosphoheptulonate synthase (EC 2.5.1.54). Genes: HA41_12295 (A0A1X1BUX7), HA41_07730 (A0A1X1BY93), HA41_02440 (A0A1X1C1W2)
  D-erythrose 4-phosphate + phosphoenolpyruvate + H2O = 7-phospho-2-dehydro-3-deoxy-D-arabino-heptonate + phosphate [RHEA:14717]
Step 2 of 7: 3-dehydroquinate synthase (EC 4.2.3.4). Genes: aroB (HA41_07280, A0A1X1BY49)
  7-phospho-2-dehydro-3-deoxy-D-arabino-heptonate = 3-dehydroquinate + phosphate [RHEA:21968]
Step 3 of 7: 3-dehydroquinate dehydratase (EC 4.2.1.10). Genes: aroQ (HA41_12595, A0A1X1BV16)
  3-dehydroquinate = 3-dehydroshikimate + H2O [RHEA:21096]
Step 4 of 7: shikimate dehydrogenase (NADP(+)) (EC 1.1.1.25). Genes: aroE (HA41_15770, A0A1X1BT13)
  shikimate + NADP(+) = 3-dehydroshikimate + NADPH + H(+) [RHEA:17737]
Step 5 of 7: shikimate kinase (EC 2.7.1.71). Genes: aroK (HA41_16165, A0A1X1BSN6), aroK (HA41_07275, A0A1X1BY15)
  shikimate + ATP = 3-phosphoshikimate + ADP + H(+) [RHEA:13121]
Step 6 of 7: 3-phosphoshikimate 1-carboxyvinyltransferase (EC 2.5.1.19). Genes: aroA (HA41_06685, A0A1X1BYT0)
  3-phosphoshikimate + phosphoenolpyruvate = 5-O-(1-carboxyvinyl)-3-phosphoshikimate + phosphate [RHEA:21256]
Step 7 of 7: chorismate synthase (EC 4.2.3.5). Genes: aroC (HA41_12045, A0A1X1BV89)
  5-O-(1-carboxyvinyl)-3-phosphoshikimate = chorismate + phosphate [RHEA:21020]

Pathway: chorismate biosynthesis (metabolic intermediate biosynthesis) in Pantoea conspicua.
